Folate Metabolism in Marinobacterium georgiense DSM 11526
Subsystem of EMBL GEMs Marinobacterium georgiense DSM 11526, a genome-scale metabolic model of Marinobacterium georgiense DSM 11526. It holds 12 reactions and 15 genes.
The model file names no subsystems; reactions are grouped by the subsystem or pathway that their identifiers have in BiGG, VMH, KEGG or MetaCyc, so a group may be only a fragment of its pathway.

- 7,8-Dihydrofolate + NADP+ <=> NADPH + Folate in the cytosol. Dihydrofolate reductase, encoded by WP_091826362.1.
- Glycolaldehyde + H2O + NAD+ => Glycolate + 2 H+ + NADH in the cytosol. Glycolaldehyde dehydrogenase (EC 1.2.1.21), encoded by WP_091826663.1.
- ATP + 2 Amino 4 hydroxy 6 hydroxymethyl 7 8 dihydropteridine => AMP + H+ + 2 Amino 4 hydroxy 6 hydroxymethyl 7 8 dihydropteridine diphosphate in the cytosol. 2-amino-4-hydroxy-6-hydroxymethyldihydropteridine diphosphokinase, encoded by WP_091822195.1 or WP_091827644.1.
- 4-Aminobenzoate + 2 Amino 4 hydroxy 6 hydroxymethyl 7 8 dihydropteridine diphosphate => Dihydropteroate + Diphosphate in the cytosol. Dihydropteroate synthase (EC 2.5.1.15), encoded by WP_091827676.1.
- 5-Formyltetrahydrofolate + H+ => H2O + 5,10-Methenyltetrahydrofolate in the cytosol. Aminomethyltransferase (EC 2.1.2.10), encoded by WP_091826335.1.
- H2O + 5,10-Methenyltetrahydrofolate <=> 10-Formyltetrahydrofolate + H+ in the cytosol. Methenyltetrahydrofolate cyclohydrolase (EC 3.5.4.9), encoded by WP_091823026.1 or WP_091827693.1.
- 10-Formyltetrahydrofolate + H2O => Formate + H+ + 5,6,7,8-Tetrahydrofolate in the cytosol. Formyltetrahydrofolate deformylase (EC 3.5.1.10), encoded by WP_091821542.1.
- Glycine + NAD+ + 5,6,7,8-Tetrahydrofolate => CO2 + 5,10-Methylenetetrahydrofolate + NADH + Ammonium in the cytosol. Glycine Cleavage System (EC 2.1.2.10), encoded by WP_091823364.1 and WP_091824855.1 and WP_091826346.1 and WP_091826348.1.
- 5,10-Methylenetetrahydrofolate + NADP+ <=> 5,10-Methenyltetrahydrofolate + NADPH in the cytosol. Methylenetetrahydrofolate dehydrogenase (NADP) (EC 1.5.1.5), encoded by WP_091823026.1 or WP_091827693.1.
- H2O + 5,10-Methenyltetrahydrofolate => 5-Formyltetrahydrofolate + H+ in the cytosol. Tetrahydrofolate aminomethyltransferase (EC 2.1.2.10), encoded by WP_091826814.1.
- 5,10-Methylenetetrahydrofolate + NAD+ => 5,10-Methenyltetrahydrofolate + NADH in the cytosol. Methylenetetrahydrofolate dehydrogenase  NAD (EC 1.5.1.15), encoded by WP_091821667.1.
- 2 H+ + 5,10-Methylenetetrahydrofolate + NADPH => 5-Methyltetrahydrofolate + NADP+ in the cytosol. 5 10 methylenetetrahydrofolatereductase  NADPH (EC 1.5.1.20), no gene assigned.